Spermidine biosynthesis in Phaeobacter porticola

Class: Amine and polyamine biosynthesis. Proteins placed by automatic annotation (unreviewed entries).

Sub-pathway: spermidine from putrescine
Step 1 of 1: spermidine synthase (EC 2.5.1.16). Genes: speE (PhaeoP97_01445, A0A1L3I436)
  S-adenosyl 3-(methylsulfanyl)propylamine + putrescine = S-methyl-5'-thioadenosine + spermidine + H(+) [RHEA:12721]
